A KEGG organism pathway
Organism: Photobacterium profundum (Prokaryotes > Bacteria > other Gammaproteobacteria > Photobacterium)
Projected from a reference pathway through KEGG orthologs, so not all of it need apply to this organism.

Reactions
- Benzoyl phosphate => Benzoate. Benzoyl phosphate + H2O <=> Benzoate + Orthophosphate (R01421, EC 3.6.1.7). Catalysed by acylphosphatase: STY1110 (PBPRA2192).
- Phenol => 4-Hydroxybenzoate. 4-Hydroxybenzoate <=> Phenol + CO2 (R01238, EC 4.1.1.61). Catalysed by flavin prenyltransferase: CV3337 (PBPRA0386).

Name of this pathway: Aminobenzoate degradation - Photobacterium profundum
KEGG pathway ppr00627
Class: Metabolism > Xenobiotics biodegradation and metabolism
